Organism: Rhizobium etli CFN 42. Proteins placed by automatic annotation (unreviewed entries).

Sub-pathway: glutaryl-CoA from L-lysine
Step 6 of 6: dihydrolipoyllysine-residue succinyltransferase (EC 2.3.1.61). Genes: sucB (RHE_CH03887, Q2K3F3)
  N(6)-[(R)-dihydrolipoyl]-L-lysyl-[protein] + succinyl-CoA = N(6)-[(R)-S(8)-succinyldihydrolipoyl]-L-lysyl-[protein] + CoA [RHEA:15213]

Pathway: L-lysine degradation via saccharopine pathway (amino-acid degradation) in Rhizobium etli CFN 42.
